MapMan bin: Protein translocation > nucleus > nucleocytoplasmic transport
Species: Elaeis guineensis
Database: MapMan bin assignment (PLAZA 5.0)
Identifier: 23.5.1
Parent bin: Protein translocation > nucleus
Child terms with annotated genes: Protein translocation > nucleus > nucleocytoplasmic transport > nuclear pore complex (NPC) (39); Protein translocation > nucleus > nucleocytoplasmic transport > cargo receptor activities (37); Protein translocation > nucleus > nucleocytoplasmic transport > GTPase (Ran) (5); Protein translocation > nucleus > nucleocytoplasmic transport > Ran-activating protein (Ran-GAP) (2); Protein translocation > nucleus > nucleocytoplasmic transport > Ran-activation accessory protein (RanBP1) (3); Protein translocation > nucleus > nucleocytoplasmic transport > RanGDP-specific nuclear import factor (NTF2) (3)

Protein translocation > nucleus > nucleocytoplasmic transport > nuclear pore complex (NPC) (39):
- p5.00_sc00020_p0011
- p5.00_sc00004_p0040
- p5.00_sc00291_p0024
- p5.00_sc00021_p0025
- p5.00_sc00691_p0001
- p5.00_sc00008_p0158
- p5.00_sc00148_p0043
- p5.00_sc00173_p0020
- p5.00_sc00074_p0090
- p5.00_sc00033_p0182
- p5.00_sc00310_p0015
- p5.00_sc00005_p0109
- p5.00_sc00060_p0123
- p5.00_sc00039_p0010
- p5.00_sc00199_p0002
- p5.00_sc00049_p0055
- p5.00_sc00333_p0007
- p5.00_sc00125_p0021
- p5.00_sc00030_p0013
- p5.00_sc00019_p0238
- p5.00_sc00001_p0658
- p5.00_sc00004_p0147
- p5.00_sc00104_p0045
- p5.00_sc00004_p0146
- p5.00_sc00001_p0159
- p5.00_sc00059_p0056
- p5.00_sc00077_p0004
- p5.00_sc00448_p0003
- p5.00_sc00005_p0108
- p5.00_sc00039_p0065
- p5.00_sc00075_p0140
- p5.00_sc00004_p0347
- p5.00_sc00084_p0026
- p5.00_sc00094_p0061
- p5.00_sc00126_p0047
- p5.00_sc00080_p0026
- p5.00_sc00291_p0022
- p5.00_sc00746_p0001
- p5.00_sc01745_p0001

Protein translocation > nucleus > nucleocytoplasmic transport > cargo receptor activities (37):
- p5.00_sc00035_p0182
- p5.00_sc00136_p0058
- p5.00_sc00121_p0062
- p5.00_sc00177_p0037
- p5.00_sc00018_p0122
- p5.00_sc00007_p0003
- p5.00_sc00305_p0004
- p5.00_sc00051_p0004
- p5.00_sc00356_p0023
- p5.00_sc00025_p0185
- p5.00_sc00025_p0128
- p5.00_sc00928_p0004
- p5.00_sc00038_p0083
- p5.00_sc00926_p0002
- p5.00_sc00672_p0003
- p5.00_sc00027_p0162
- p5.00_sc01358_p0001
- p5.00_sc00025_p0059
- p5.00_sc00305_p0003
- p5.00_sc00121_p0013
- p5.00_sc00033_p0060
- p5.00_sc00009_p0123
- p5.00_sc00001_p0838
- p5.00_sc00211_p0009
- p5.00_sc00036_p0070
- p5.00_sc00639_p0001
- p5.00_sc00552_p0001
- p5.00_sc00928_p0002
- p5.00_sc00928_p0003
- p5.00_sc00001_p0484
- p5.00_sc00005_p0164
- p5.00_sc00009_p0138
- p5.00_sc00305_p0005
- p5.00_sc00071_p0084
- p5.00_sc00009_p0074
- p5.00_sc00003_p0210
- p5.00_sc00001_p0483

Protein translocation > nucleus > nucleocytoplasmic transport > GTPase (Ran) (5):
- p5.00_sc00018_p0268
- p5.00_sc00039_p0026
- p5.00_sc00105_p0063
- p5.00_sc00105_p0064
- p5.00_sc00220_p0041

Protein translocation > nucleus > nucleocytoplasmic transport > Ran-activating protein (Ran-GAP) (2):
p5.00_sc00036_p0075 p5.00_sc00133_p0011

Protein translocation > nucleus > nucleocytoplasmic transport > Ran-activation accessory protein (RanBP1) (3):
p5.00_sc00003_p0195, p5.00_sc00033_p0046, p5.00_sc00121_p0015

Protein translocation > nucleus > nucleocytoplasmic transport > RanGDP-specific nuclear import factor (NTF2) (3):
p5.00_sc00052_p0038 p5.00_sc00038_p0139 p5.00_sc00253_p0009
